Purine salvage in Duffyella gerundensis AR

Genome GCF_020342335.1 (Gammaproteobacteria); 3 of 5 orthologous groups present.

- DeoD, Purine-nucleoside phosphorylase (COG0813; EC 2.4.2.1): J9874_RS13860 (WP_067427806.1, 239 aa)
- Apt, Adenine/guanine phosphoribosyltransferases (COG0503; EC 2.4.2.7): J9874_RS12025 (WP_187487856.1, 183 aa), J9874_RS12635 (WP_067428237.1, 152 aa)
- HptA, Hypoxanthine-guanine phosphoribosyltransferase (COG0634; EC 2.4.2.8): J9874_RS13210 (WP_067428038.1, 178 aa)
Not found in this genome: XapA (COG0005), Hpt1 (COG2236)
